Menaquinone biosynthesis in Rahnella contaminans

Class: Quinol/quinone metabolism. Proteins placed by automatic annotation (unreviewed entries).

Sub-pathway: menaquinol from 1,4-dihydroxy-2-naphthoate
Step 1 of 2: 1,4-dihydroxy-2-naphthoate polyprenyltransferase (EC 2.5.1.74). Genes: menA (GW579_22745, A0A6M2BBH8)
  an all-trans-polyprenyl diphosphate + 1,4-dihydroxy-2-naphthoate + H(+) = a 2-demethylmenaquinol + CO2 + diphosphate [RHEA:26478]
Step 2 of 2: demethylmenaquinone methyltransferase (EC 2.1.1.163); 2-methoxy-6-polyprenyl-1,4-benzoquinol methylase (EC 2.1.1.201). Genes: ubiE (GW579_21820, A0A6M2BAG4)
  a 2-demethylmenaquinol + S-adenosyl-L-methionine = a menaquinol + S-adenosyl-L-homocysteine + H(+) [RHEA:42640]
  a 2-methoxy-6-(all-trans-polyprenyl)benzene-1,4-diol + S-adenosyl-L-methionine = a 5-methoxy-2-methyl-3-(all-trans-polyprenyl)benzene-1,4-diol + S-adenosyl-L-homocysteine + H(+) [RHEA:28286]

Not placed at a step:
Member: o-succinylbenzoate synthase (EC 4.2.1.113). Genes: menC (GW579_07150, A0A6M2B1Y5)
  (1R,6R)-6-hydroxy-2-succinyl-cyclohexa-2,4-diene-1-carboxylate = 2-succinylbenzoate + H2O [RHEA:10196]
Member: isochorismate synthase (EC 5.4.4.2). Genes: menF (GW579_07170, A0A6M2B2C4)
  chorismate = isochorismate [RHEA:18985]
Member: 2-succinyl-5-enolpyruvyl-6-hydroxy-3-cyclohexene-1-carboxylic-acid synthase (EC 2.2.1.9). Genes: menD (GW579_07165, A0A6M2B1Z9)
  isochorismate + 2-oxoglutarate + H(+) = 5-enolpyruvoyl-6-hydroxy-2-succinyl-cyclohex-3-ene-1-carboxylate + CO2 [RHEA:25593]
Member: 2-succinyl-6-hydroxy-2,4-cyclohexadiene-1-carboxylate synthase (EC 4.2.99.20). Genes: menH (GW579_07160, A0A6M2B2Y8)
  5-enolpyruvoyl-6-hydroxy-2-succinyl-cyclohex-3-ene-1-carboxylate = (1R,6R)-6-hydroxy-2-succinyl-cyclohexa-2,4-diene-1-carboxylate + pyruvate [RHEA:25597]
Member: 1,4-dihydroxy-2-naphthoyl-CoA synthase (EC 4.1.3.36). Genes: menB (GW579_07155, A0A6M2B0V5)
  2-succinylbenzoyl-CoA + H(+) = 1,4-dihydroxy-2-naphthoyl-CoA + H2O [RHEA:26562]
